# Cytoskeleton organisation > plastid movement

Organism: Hordeum vulgare
Source: MapMan bin assignment (PLAZA 5.0)

Cytoskeleton organisation > plastid movement > motility factor (CHUP) (1):
Horvu_MOREX_1H01G588200

Cytoskeleton organisation > plastid movement > accessory motility factor (KAC) (1):
- Horvu_MOREX_7H01G200400

Cytoskeleton organisation > plastid movement > actin filament-bundling factor (THRUMIN) (1):
- Horvu_MOREX_3H01G207200

Cytoskeleton organisation > plastid movement > actin stability factor (PMI1) (2):
Horvu_MOREX_1H01G329900, Horvu_MOREX_5H01G522300

Cytoskeleton organisation > plastid movement > actin stability co-factor (PMIR) (1):
- Horvu_MOREX_3H01G401300

Cytoskeleton organisation > plastid movement > actin filament reorganisation factor (JAC1) (1):
- Horvu_MOREX_4H01G404400

Cytoskeleton organisation > plastid movement > WEB1-PMI2 actin filament reorganisation complex (3):
Horvu_MOREX_1H01G393400, Horvu_MOREX_2H01G204600, Horvu_MOREX_3H01G380000

Identifier: 20.5
Parent bin: Cytoskeleton organisation
Child terms with annotated genes: Cytoskeleton organisation > plastid movement > motility factor (CHUP) (1); Cytoskeleton organisation > plastid movement > accessory motility factor (KAC) (1); Cytoskeleton organisation > plastid movement > actin filament-bundling factor (THRUMIN) (1); Cytoskeleton organisation > plastid movement > actin stability factor (PMI1) (2); Cytoskeleton organisation > plastid movement > actin stability co-factor (PMIR) (1); Cytoskeleton organisation > plastid movement > actin filament reorganisation factor (JAC1) (1); Cytoskeleton organisation > plastid movement > WEB1-PMI2 actin filament reorganisation complex (3)
